Fatty Acid Degradation in unclassified Bacteroides (metagenomic species pangenome msp_1842)
Subsystem of Gut microbiome atlas model msp_1842, a genome-scale metabolic model of unclassified Bacteroides (metagenomic species pangenome msp_1842). It holds 4 reactions.
The model file names no subsystems; reactions are grouped by the subsystem or pathway that their identifiers have in BiGG, VMH, KEGG or MetaCyc, so a group may be only a fragment of its pathway.

1. (S)-3-Hydroxybutanoyl-CoA hydro-lyase (rxn02167), EC 4.2.1.17
   (S)-3-Hydroxybutyryl-CoA <=> H2O + Crotonyl-CoA  (cytosol)

2. Butanoyl-CoA:oxygen 2-oxidoreductase (rxn00872), EC 1.3.3.6, 1.3.99.2, 1.3.99.3, 1.3.99.-
   Crotonyl-CoA + FADH2 => FAD + Butyryl-CoA  (cytosol)

3. Hexanoyl-CoA:(acceptor) 2,3-oxidoreductase (rxn03251), EC 1.3.3.6, 1.3.99.2, 1.3.99.3, 1.3.99.13, 1.3.99.-
   FADH2 + (2E)-Hexenoyl-CoA => FAD + Hexanoyl-CoA  (cytosol)

4. Rubredoxin:NAD+ oxidoreductase (rxn06071), EC 1.18.1.1, 1.18.1.4
   NAD + Reduced rubredoxin <=> NADH + H+ + Oxidized rubredoxin  (cytosol)